# C5-Branched dibasic acid metabolism - Magnetospira sp. QH-2
KEGG pathway magq00660
Organism: Magnetospira sp. QH-2 (Prokaryotes > Bacteria > Alphaproteobacteria > Magnetospira)
The steps and any description are KEGG's general ones. This genome's genes are matched to them by orthology.
Class: Metabolism > Carbohydrate metabolism

[Isoleucine biosynthesis, pyruvate => 2-oxobutanoate (module M00535, partly present)]
(1) Pyruvate => (R)-2-Methylmalate. Reaction R07399. No gene is listed for this step.
(2) (R)-2-Methylmalate <=> 2-Methylmaleate. (R)-2-Methylmalate <=> 2-Methylmaleate + H2O (R03896, EC 4.2.1.35). Catalysed by 3-isopropylmalate/(R)-2-methylmalate dehydratase large subunit: leuC (MGMAQ_0604); 3-isopropylmalate/(R)-2-methylmalate dehydratase small subunit: leuD (MGMAQ_3570).
(3) 2-Methylmaleate <=> D-erythro-3-Methylmalate. 2-Methylmaleate + H2O <=> D-erythro-3-Methylmalate (R03898, EC 4.2.1.35). Catalysed by 3-isopropylmalate/(R)-2-methylmalate dehydratase large subunit: leuC; 3-isopropylmalate/(R)-2-methylmalate dehydratase small subunit: leuD.
(4) D-erythro-3-Methylmalate <=> 2-Oxobutanoate. 2-Oxobutanoate + CO2 + NADH + H+ <=> D-erythro-3-Methylmalate + NAD+ (R00994, EC 1.1.1.85). Catalysed by 3-isopropylmalate dehydrogenase: leuB (MGMAQ_0088).

[Further reactions]
- Pyruvate => Parapyruvate. Parapyruvate <=> 2 Pyruvate (R00008, EC 4.1.3.17). Catalysed by 4-hydroxy-4-methyl-2-oxoglutarate aldolase: ligK (MGMAQ_2665).
- Pyruvate => (S)-2-Acetolactate. (S)-2-Acetolactate + CO2 <=> 2 Pyruvate (R00226, EC 2.2.1.6). Catalysed by acetolactate synthase I/II/III large subunit: ilvI (MGMAQ_2454); acetolactate synthase I/III small subunit: ilvH (MGMAQ_2453).
- Propanoyl-CoA + Glyoxylate <=> L-erythro-3-Methylmalyl-CoA (R00934, EC 4.1.3.24). Catalysed by malyl-CoA/(S)-citramalyl-CoA lyase: MGMAQ_0659.
- L-erythro-3-Methylmalyl-CoA <=> 2-Methylfumaryl-CoA. L-erythro-3-Methylmalyl-CoA <=> 2-Methylfumaryl-CoA + H2O (R05076, EC 4.2.1.148). Catalysed by 2-methylfumaryl-CoA hydratase: MGMAQ_3595.
- Itaconate <=> Itaconyl-CoA. ATP + Itaconate + CoA <=> ADP + Orthophosphate + Itaconyl-CoA (R02404, EC 6.2.1.5). Catalysed by succinyl-CoA synthetase alpha subunit: sucD (MGMAQ_3623); succinyl-CoA synthetase beta subunit: sucC (MGMAQ_3622).
- (3S)-Citramalyl-CoA <=> Pyruvate. (3S)-Citramalyl-CoA <=> Acetyl-CoA + Pyruvate (R00237, EC 4.1.3.25). Catalysed by malyl-CoA/(S)-citramalyl-CoA lyase: MGMAQ_0659.
